Protein biosynthesis > mRNA quality control > NMD Nonsense-Mediated Decay > SMG1C protein kinase complex
Triticum turgidum, MapMan bin assignment (PLAZA 5.0)

Identifier: 17.3.2.2
Parent bin: Protein biosynthesis > mRNA quality control > NMD Nonsense-Mediated Decay
Child terms with annotated genes: Protein biosynthesis > mRNA quality control > NMD Nonsense-Mediated Decay > SMG1C protein kinase complex > kinase component SMG1 (2); Protein biosynthesis > mRNA quality control > NMD Nonsense-Mediated Decay > SMG1C protein kinase complex > component SMG8 (2); Protein biosynthesis > mRNA quality control > NMD Nonsense-Mediated Decay > SMG1C protein kinase complex > component SMG9 (2)

Protein biosynthesis > mRNA quality control > NMD Nonsense-Mediated Decay > SMG1C protein kinase complex > kinase component SMG1 (2):
TRITD4Av1G182340, TRITD4Bv1G023170

Protein biosynthesis > mRNA quality control > NMD Nonsense-Mediated Decay > SMG1C protein kinase complex > component SMG8 (2):
TRITD6Av1G222930, TRITD6Bv1G223200

Protein biosynthesis > mRNA quality control > NMD Nonsense-Mediated Decay > SMG1C protein kinase complex > component SMG9 (2):
TRITD7Av1G010260, TRITD4Av1G252470
